Chorismate biosynthesis in Pontibacter virosus

Class: Metabolic intermediate biosynthesis. Proteins placed by automatic annotation (unreviewed entries).

Sub-pathway: chorismate from D-erythrose 4-phosphate and phosphoenolpyruvate
Step 3 of 7: 3-dehydroquinate dehydratase (EC 4.2.1.10). Genes: aroQ (C8E01_104117, A0A2U1AZ95)
  3-dehydroquinate = 3-dehydroshikimate + H2O [RHEA:21096]
Step 5 of 7: shikimate kinase (EC 2.7.1.71). Genes: aroK (C8E01_101514, A0A2U1B681)
  shikimate + ATP = 3-phosphoshikimate + ADP + H(+) [RHEA:13121]
Step 6 of 7: 3-phosphoshikimate 1-carboxyvinyltransferase (EC 2.5.1.19). Genes: aroA (C8E01_102360, A0A2U1B3L3)
  3-phosphoshikimate + phosphoenolpyruvate = 5-O-(1-carboxyvinyl)-3-phosphoshikimate + phosphate [RHEA:21256]
Step 7 of 7: chorismate synthase (EC 4.2.3.5). Genes: aroC (C8E01_101187, A0A2U1B5F5)
  5-O-(1-carboxyvinyl)-3-phosphoshikimate = chorismate + phosphate [RHEA:21020]
